AMP biosynthesis via de novo pathway in Monodon monoceros

Class: Purine metabolism. Proteins placed by automatic annotation (unreviewed entries).

Sub-pathway: AMP from IMP
Step 1 of 2: adenylosuccinate synthase (EC 6.3.4.4). Genes: ADSS2 (A0A8C6ALC1), ADSS1 (A0A8C6BSI5)
  IMP + L-aspartate + GTP = N(6)-(1,2-dicarboxyethyl)-AMP + GDP + phosphate + 2 H(+) [RHEA:15753]
Step 2 of 2: adenylosuccinate lyase (EC 4.3.2.2). Genes: ADSL (A0A8C6BYD4)
  (2S)-2-[5-amino-1-(5-phospho-beta-D-ribosyl)imidazole-4-carboxamido]succinate = 5-amino-1-(5-phospho-beta-D-ribosyl)imidazole-4-carboxamide + fumarate [RHEA:23920]
  N(6)-(1,2-dicarboxyethyl)-AMP = fumarate + AMP [RHEA:16853]
